One subsystem of EMBL GEMs Desulfovermiculus halophilus DSM 18834, a genome-scale metabolic model of Desulfovermiculus halophilus DSM 18834: 22 reactions and 28 genes.
The model file names no subsystems; reactions are grouped by the subsystem or pathway that their identifiers have in BiGG, VMH, KEGG or MetaCyc, so a group may be only a fragment of its pathway.

reaction | equation | compartment | EC | gene rule | PMID
3-deoxy-D-arabino-heptulosonate 7-phosphate synthetase | D-Erythrose 4-phosphate + H2O + Phosphoenolpyruvate → 2-Dehydro-3-deoxy-D-arabino-heptonate 7-phosphate + Phosphate | cytosol | 2.5.1.54 | WP_034622154.1 | -
3-dehydroquinate synthase | 2-Dehydro-3-deoxy-D-arabino-heptonate 7-phosphate → 3-Dehydroquinate + Phosphate | cytosol | 4.2.3.4 | WP_027370392.1 | -
3-dehydroquinate dehydratase, irreversible | 3-Dehydroquinate → 3-Dehydroshikimate + H2O | cytosol | 4.2.1.10 | WP_027369443.1 | -
Shikimate dehydrogenase | 3-Dehydroshikimate + H+ + NADPH ⇌ NADP+ + Shikimate | cytosol | 1.1.1.282 | WP_051564450.1 | -
Shikimate kinase | ATP + Shikimate → ADP + H+ + Shikimate 5-phosphate | cytosol | 2.7.1.71 | WP_051564035.1 or WP_084288112.1 | -
3-phosphoshikimate 1-carboxyvinyltransferase | Phosphoenolpyruvate + Shikimate 5-phosphate ⇌ 5-O-(1-Carboxyvinyl)-3-phosphoshikimate + Phosphate | cytosol | 2.5.1.19 | WP_027370318.1 | -
Chorismate synthase | 5-O-(1-Carboxyvinyl)-3-phosphoshikimate → Chorismate + Phosphate | cytosol | 4.2.3.5 | WP_027369701.1 | -
Anthranilate synthase | Chorismate + L-Glutamine → Anthranilate + L-Glutamate + H+ + Pyruvate | cytosol | 4.1.3.27 | WP_027370320.1 or WP_027370321.1 or (WP_027370320.1 and WP_084287953.1) | -
Anthranilate phosphoribosyltransferase | Anthranilate + 5-Phospho-alpha-D-ribose 1-diphosphate → Diphosphate + N-(5-Phospho-D-ribosyl)anthranilate | cytosol | 2.4.2.18 | WP_027370320.1 or WP_027370321.1 | -
Phosphoribosylanthranilate isomerase (irreversible) | N-(5-Phospho-D-ribosyl)anthranilate → 1-(2-Carboxyphenylamino)-1-deoxy-D-ribulose 5-phosphate | cytosol | 5.3.1.24 | WP_051564393.1 | -
Indole-3-glycerol-phosphate synthase | 1-(2-Carboxyphenylamino)-1-deoxy-D-ribulose 5-phosphate + H+ → C'-(3-Indolyl)-glycerol 3-phosphate + CO2 + H2O | cytosol | 4.1.1.48 | WP_051564405.1 | -
Tryptophan synthase (indoleglycerol phosphate) | C'-(3-Indolyl)-glycerol 3-phosphate + L-Serine → Glyceraldehyde 3-phosphate + H2O + L-Tryptophan | cytosol | 4.2.1.20 | WP_027370323.1 or (WP_027370013.1 and WP_027370323.1) or (WP_027370322.1 and WP_027370323.1) | -
Tryptophan synthase (indoleglycerol phosphate) | C'-(3-Indolyl)-glycerol 3-phosphate → Glyceraldehyde 3-phosphate + Indole | cytosol | 4.2.1.20 | WP_027370323.1 | -
Tryptophan synthase (indole) | Indole + L-Serine → H2O + L-Tryptophan | cytosol | 4.2.1.20 | WP_027370013.1 or WP_027370322.1 | -
Phenylalanine transaminase | 2-Oxoglutarate + L-Phenylalanine ⇌ L-Glutamate + Phenylpyruvate | cytosol | 2.6.1.9 | WP_027369275.1 or WP_027369601.1 or WP_027369651.1 or WP_051564417.1 or WP_051564454.1 or WP_084288263.1 | -
Tyrosine transaminase | 2-Oxoglutarate + L-Tyrosine ⇌ 3-(4-Hydroxyphenyl)pyruvate + L-Glutamate | cytosol | 2.6.1.1, 2.6.1.5, 2.6.1.57 | WP_027369275.1 or WP_027369651.1 or WP_051564417.1 or WP_051564454.1 or WP_084288263.1 | -
Indolepyruvate ferredoxin oxidoreductase (hydroxyphenylpyvurate) | 3-(4-Hydroxyphenyl)pyruvate + CoA + Ferredoxin (oxidized form 4:2) ⇌ CO2 + H+ + 4 Hydroxyphenylacetyl CoA C29H42N7O18P3S + Ferredoxin (reduced form 4:2) | cytosol | - | WP_027370587.1 and WP_027370588.1 and WP_027370589.1 and WP_027370590.1 | -
Indolepyruvate ferredoxin oxidoreductase (phenylpyvurate) | CoA + Phenylpyruvate + Ferredoxin (oxidized form 4:2) ⇌ CO2 + H+ + Phenylacetyl-CoA + Ferredoxin (reduced form 4:2) | cytosol | - | WP_027370587.1 and WP_027370588.1 and WP_027370589.1 and WP_027370590.1 | -
Indolepyruvate ferredoxin oxidoreductase | CoA + Indolepyruvate + Ferredoxin (oxidized form 4:2) ⇌ CO2 + H+ + Ferredoxin (reduced form 4:2) + S-2-(indol-3-yl)acetyl-CoA | cytosol | - | WP_027370587.1 and WP_027370588.1 and WP_027370589.1 and WP_027370590.1 | -
Chorismate mutase | Chorismate → Prephenate | cytosol | 5.4.99.5 | WP_027370319.1 or WP_051564392.1 | -
Prephenate dehydrogenase | NAD+ + Prephenate → 3-(4-Hydroxyphenyl)pyruvate + CO2 + NADH | cytosol | 1.3.1.12 | WP_027370319.1 | -
Prephenate dehydratase | H+ + Prephenate → CO2 + H2O + Phenylpyruvate | cytosol | 4.2.1.91 | WP_051564392.1 | -

Subsystem: Tyrosine, Tryptophan, and Phenylalanine Metabolism